L-methionine biosynthesis via de novo pathway in Cristinia sonorae

Class: Amino-acid biosynthesis. Proteins placed by automatic annotation (unreviewed entries).

Sub-pathway: L-homoserine from L-aspartate
Step 2 of 3: aspartate-semialdehyde dehydrogenase (EC 1.2.1.11). Genes: BXZ70DRAFT_895953 (A0A8K0XNS2)
  L-aspartate 4-semialdehyde + phosphate + NADP(+) = 4-phospho-L-aspartate + NADPH + H(+) [RHEA:24284]
Step 3 of 3: homoserine dehydrogenase (EC 1.1.1.3). Genes: BXZ70DRAFT_889729 (A0A8K0XSF7)
  L-homoserine + NADP(+) = L-aspartate 4-semialdehyde + NADPH + H(+) [RHEA:15761]

Not placed at a step:
Other members. Genes: BXZ70DRAFT_917276 (A0A8K0UVJ8)
